Fatty acid beta-oxidation in Puccinia graminis f. sp. tritici

Class: Lipid metabolism. Proteins placed by automatic annotation (unreviewed entries).

Other members. Genes: PGT21_028136 (A0A5B0LJF0), PGT21_006995 (A0A5B0MN25), PGT21_016051 (A0A5B0N496), PGT21_029845 (A0A5B0QPD7), PGT21_027246 (A0A5B0R219), PGT21_006793 (A0A5B0RBC0)
